Organism: Polaribacter glomeratus. Proteins placed by automatic annotation (unreviewed entries).

Member: UDP-3-O-(3-hydroxymyristoyl)glucosamine N-acyltransferase (EC 2.3.1.191). Genes: lpxD (BTO16_03365, A0A2S7WVP9), lpxD (BTO16_07060, A0A2S7WY53)
  a UDP-3-O-[(3R)-3-hydroxyacyl]-alpha-D-glucosamine + a (3R)-hydroxyacyl-[ACP] = a UDP-2-N,3-O-bis[(3R)-3-hydroxyacyl]-alpha-D-glucosamine + holo-[ACP] + H(+) [RHEA:53836]

Pathway: LPS lipid A biosynthesis (bacterial outer membrane biogenesis) in Polaribacter glomeratus.
